DNA replication in Neomoorella humiferrea

Class: Genetic information processing. Proteins placed by automatic annotation (unreviewed entries).

Member: ribonucleoside-diphosphate reductase (EC 1.17.4.1). Genes: nrdZ (MOHU_02980, A0A2T0AXI9)
  a 2'-deoxyribonucleoside 5'-diphosphate + [thioredoxin]-disulfide + H2O = a ribonucleoside 5'-diphosphate + [thioredoxin]-dithiol [RHEA:23252]
